Organism: Rattus norvegicus (translated from human by orthology)

Regulation collected from pathway and interaction resources:
- Esr1 induces transcription of [this gene product] [HTRI, HTRIdb, PAZAR, DoRothEA confidence D; PMID 20034404]
- Binding partners, no direction known: [this gene product] [DIP, HINT, HPRD; PMID 18364395, 11601972, 26302421]

Target: A6IDF5
Identifier: A6IDF5